DNA damage response > nucleotide excision repair (NER) > multi-functional TFIIh complex > core module > subunit SSL2/XPB
Cucumis sativus, MapMan bin assignment (MapMan store resource 536)

Identifier: 14.6.3.2.3
Parent bin: DNA damage response > nucleotide excision repair (NER) > multi-functional TFIIh complex > core module

Genes assigned to this bin (1):
- csav3_5g002620
